Dimethylallyl diphosphate biosynthesis in Tenuibacillus multivorans

Class: Isoprenoid biosynthesis. Proteins placed by automatic annotation (unreviewed entries).

Sub-pathway: dimethylallyl diphosphate from (2E)-4-hydroxy-3-methylbutenyl diphosphate
Step 1 of 1: 4-hydroxy-3-methylbut-2-enyl diphosphate reductase (EC 1.17.7.4). Genes: ispH (SAMN05216498_1630, A0A1G9ZBL6)
  isopentenyl diphosphate + 2 oxidized [2Fe-2S]-[ferredoxin] + H2O = (2E)-4-hydroxy-3-methylbut-2-enyl diphosphate + 2 reduced [2Fe-2S]-[ferredoxin] + 2 H(+) [RHEA:24488]
  dimethylallyl diphosphate + 2 oxidized [2Fe-2S]-[ferredoxin] + H2O = (2E)-4-hydroxy-3-methylbut-2-enyl diphosphate + 2 reduced [2Fe-2S]-[ferredoxin] + 2 H(+) [RHEA:24825]
